Organism: Arabidopsis thaliana
Source: PlantRegMap

Targets from ChIP-seq or literature (3):
AFO, SPT, TSL

Regulon: ETT targets
Transcription factor gene: AT2G33860
